Lipid IV(A) biosynthesis in Thioalbus denitrificans

Class: Glycolipid biosynthesis. Proteins placed by automatic annotation (unreviewed entries).

Sub-pathway: lipid IV(A) from (3R)-3-hydroxytetradecanoyl-[acyl-carrier-protein] and UDP-N-acetyl-alpha-D-glucosamine
Step 1 of 6: acyl-[acyl-carrier-protein]--UDP-N-acetylglucosamine O-acyltransferase (EC 2.3.1.129). Genes: lpxA (DFQ59_11554, A0A369BYX7)
  a (3R)-hydroxyacyl-[ACP] + UDP-N-acetyl-alpha-D-glucosamine = a UDP-3-O-[(3R)-3-hydroxyacyl]-N-acetyl-alpha-D-glucosamine + holo-[ACP] [RHEA:67812]
Step 2 of 6: UDP-3-O-acyl-N-acetylglucosamine deacetylase (EC 3.5.1.108). Genes: lpxC (DFQ59_101743, A0A369CH87)
  a UDP-3-O-[(3R)-3-hydroxyacyl]-N-acetyl-alpha-D-glucosamine + H2O = a UDP-3-O-[(3R)-3-hydroxyacyl]-alpha-D-glucosamine + acetate [RHEA:67816]
Step 4 of 6: UDP-2,3-diacylglucosamine diphosphatase (EC 3.6.1.54). Genes: lpxH (DFQ59_102518, A0A369CFZ1)
  UDP-2-N,3-O-bis[(3R)-3-hydroxytetradecanoyl]-alpha-D-glucosamine + H2O = 2-N,3-O-bis[(3R)-3-hydroxytetradecanoyl]-alpha-D-glucosaminyl 1-phosphate + UMP + 2 H(+) [RHEA:25213]
Step 6 of 6: tetraacyldisaccharide 4'-kinase (EC 2.7.1.130). Genes: lpxK (DFQ59_104104, A0A369CBT0)
  a lipid A disaccharide + ATP = a lipid IVA + ADP + H(+) [RHEA:67840]
